# Flagellar assembly - Rugosibacter aromaticivorans
KEGG pathway rbu02040
Organism: Rugosibacter aromaticivorans (Prokaryotes > Bacteria > Betaproteobacteria > Rugosibacter)
Derived from the reference map by orthology, which does not show that the pathway is active here.
Class: Cellular Processes > Cell motility

## Genes
PG1C_13325: RNA polymerase sigma factor RpoD [K03086]
PG1C_02665: flagellar transcriptional regulator FlhD [K02403]
PG1C_02670: transcriptional regulator [K02402]
PG1C_01190: RNA polymerase subunit sigma-54 [K03092]
PG1C_09155: hypothetical protein [K03092]
